Hypericibacter-adhaerens (paromita98/RECONSTRUCTION-OF-GENOME-SCALE-METABOLIC-MODEL): (R)- and (S)-3-hydroxybutanoate biosynthesis (engineered)
Organism: Hypericibacter adhaerens
30 reactions and 12 genes.

1. Acetyl-CoA:acetyl-CoA C-acetyltransferase (rxn00178_c0), EC 2.3.1.9
   2 Acetyl-CoA ⇌ CoA + Acetoacetyl-CoA  (cytosol)
   Genes: NZ_CP042582_1_2041346_2042512 or NZ_CP042582_1_4502421_4503593 or NZ_CP042582_1_4973079_4971922 or NZ_CP042582_1_5308661_5309782 or NZ_CP042582_1_709560_708397
   KEGG R00238; MetaNetX MNXR95194

2. (S)-3-Hydroxybutanoyl-CoA:NAD+ oxidoreductase (rxn01451_c0), EC 1.1.1.35
   NAD + (S)-3-Hydroxybutyryl-CoA ⇌ H+ + NADH + Acetoacetyl-CoA  (cytosol)
   Genes: NZ_CP042582_1_2038860_2039690 or NZ_CP042582_1_4930486_4931340
   KEGG R01975; MetaNetX MNXR100541

3. (R)-3-Hydroxybutanoyl-CoA:NADP+ oxidoreductase (rxn01453_c0), EC 1.1.1.36
   H+ + NADPH + Acetoacetyl-CoA → NADP + (R)-3-Hydroxybutanoyl-CoA  (cytosol)
   Genes: NZ_CP042582_1_4971779_4971060 or NZ_CP042582_1_889188_889964
   KEGG R01977; MetaNetX MNXR107256

4. (S)-3-Hydroxybutanoyl-CoA:NADP+ oxidoreductase (rxn03861_c0), EC 1.1.1.36
   2 H+ + NADPH + Acetoacetyl-CoA → NADP + 3-Hydroxybutanoyl-CoA  (cytosol)
   Genes: NZ_CP042582_1_4930486_4931340 or NZ_CP042582_1_4971779_4971060 or NZ_CP042582_1_889188_889964
   KEGG R05576; MetaNetX MNXR109694

5. 3_Hydroxybutyryl_CoA_reductase (rxn11381_c0), EC 1.1.1.36
   NAD + M_3_Hydroxybutyryl_CoA ⇌ 2 H+ + NADH + Acetoacetyl-CoA  (cytosol)
   Genes: NZ_CP042582_1_4971779_4971060 or NZ_CP042582_1_889188_889964

6. butanoyl-CoA:acetyl-CoA C-butanoyltransferase (rxn00874_c0), EC 2.3.1.9, 2.3.1.16
   Acetyl-CoA + Butyryl-CoA ⇌ CoA + 3-Oxohexanoyl-CoA  (cytosol)
   Genes: NZ_CP042582_1_4502391_4503671 or NZ_CP042582_1_4973085_4971922
   KEGG R01177; MetaNetX MNXR95196

7. (S)-Hydroxyhexanoyl-CoA:NAD+ oxidoreductase (rxn03249_c0), EC 1.1.1.35
   NAD + (S)-Hydroxyhexanoyl-CoA ⇌ H+ + NADH + 3-Oxohexanoyl-CoA  (cytosol)
   Genes: NZ_CP042582_1_2038860_2039690 or NZ_CP042582_1_4930486_4931340
   KEGG R04748; MetaNetX MNXR100543

8. (3R)-3-Hydroxyacyl-CoA:NADP+ oxidoreductase (rxn12770_c0), EC 1.1.1.36
   H+ + NADPH + 3-Oxohexanoyl-CoA ⇌ NADP + (R)-Hydroxyhexanoyl-CoA  (cytosol)
   Genes: NZ_CP042582_1_4971779_4971060 or NZ_CP042582_1_889188_889964

9. (S)-3-Hydroxyhexadecanoyl-CoA:NAD+ oxidoreductase (rxn03239_c0), EC 1.1.1.35
   NAD + (S)-3-Hydroxyhexadecanoyl-CoA ⇌ H+ + NADH + 3-Oxopalmitoyl-CoA  (cytosol)
   Genes: NZ_CP042582_1_2038860_2039690 or NZ_CP042582_1_4930486_4931340
   KEGG R04737; MetaNetX MNXR100548

10. (S)-3-Hydroxydodecanoyl-CoA:NAD+ oxidoreductase (rxn03242_c0), EC 1.1.1.35
   NAD + (S)-3-Hydroxydodecanoyl-CoA ⇌ H+ + NADH + 3-Oxododecanoyl-CoA  (cytosol)
   Genes: NZ_CP042582_1_2038860_2039690 or NZ_CP042582_1_4930486_4931340
   KEGG R04741; MetaNetX MNXR100546

11. (R)-Hydroxyacyl-CoA:NADP oxidoreductase (rxn12768_c0), EC 1.1.1.36
   H+ + NADPH + 3-Oxododecanoyl-CoA ⇌ NADP + (R)-3-Hydroxydodecanoyl-CoA  (cytosol)
   Genes: NZ_CP042582_1_4971779_4971060 or NZ_CP042582_1_889188_889964

12. (S)-Hydroxydecanoyl-CoA:NAD+ oxidoreductase (rxn03244_c0), EC 1.1.1.35
   NAD + (S)-Hydroxydecanoyl-CoA ⇌ H+ + NADH + 3-Oxodecanoyl-CoA  (cytosol)
   Genes: NZ_CP042582_1_2038860_2039690 or NZ_CP042582_1_4930486_4931340
   KEGG R04743; MetaNetX MNXR100545

13. (3R)-3-Hydroxyacyl-CoA:NADP+ oxidoreductase (rxn12767_c0), EC 1.1.1.36
   H+ + NADPH + 3-Oxodecanoyl-CoA ⇌ NADP + (R)-Hydroxydecanoyl-CoA  (cytosol)
   Genes: NZ_CP042582_1_4971779_4971060 or NZ_CP042582_1_889188_889964

14. (S)-Hydroxyoctanoyl-CoA:NAD+ oxidoreductase (rxn03246_c0), EC 1.1.1.35
   NAD + (S)-Hydroxyoctanoyl-CoA ⇌ H+ + NADH + 3-Oxooctanoyl-CoA  (cytosol)
   Genes: NZ_CP042582_1_2038860_2039690 or NZ_CP042582_1_4930486_4931340
   KEGG R04745; MetaNetX MNXR100544

15. (3R)-3-Hydroxyacyl-CoA:NADP+ oxidoreductase (rxn12771_c0), EC 1.1.1.36
   H+ + NADPH + 3-Oxooctanoyl-CoA ⇌ NADP + (R)-Hydroxyoctanoyl-CoA  (cytosol)
   Genes: NZ_CP042582_1_4971779_4971060 or NZ_CP042582_1_889188_889964

16. 3alpha,7alpha,24-trihydroxy-5beta-cholestanoyl-CoA:NAD+ oxidoreductase (rxn03287_c0), EC 1.1.1.35
   NAD + 3alpha,7alpha,24-Trihydroxy-5beta-cholestanoyl-CoA ⇌ H+ + NADH + 3alpha,7alpha-Dihydroxy-5beta-24-oxocholestanoyl-CoA  (cytosol)
   Genes: NZ_CP042582_1_2038860_2039690 or NZ_CP042582_1_4930486_4931340
   KEGG R04810; MetaNetX MNXR109134

17. 3alpha,7alpha,12alpha,24-tetrahydroxy-5beta-cholestanoyl-CoA:NAD+ oxidoreductase (rxn03289_c0), EC 1.1.1.35
   NAD + 3alpha,7alpha,12alpha,24-Tetrahydroxy-5beta-cholestanoyl-CoA ⇌ H+ + NADH + 3alpha,7alpha,12alpha-Trihydroxy-5beta-24-oxocholestanoyl-CoA  (cytosol)
   Genes: NZ_CP042582_1_2038860_2039690 or NZ_CP042582_1_4930486_4931340
   KEGG R04812; MetaNetX MNXR109136

18. 3alpha,7alpha,12alpha,24-tetrahydroxy-5beta-cholestanoyl-CoA:NAD+ oxidoreductase (rxn15495_c0), EC 1.1.1.35
   NAD + (24R,25R)-3alpha,7alpha,12alpha,24-Tetrahydroxy-5beta-cholestan-26- oyl-CoA ⇌ H+ + NADH + 3alpha,7alpha,12alpha-Trihydroxy-5beta-24-oxocholestanoyl-CoA  (cytosol)
   Genes: NZ_CP042582_1_2038860_2039690 or NZ_CP042582_1_4930486_4931340

19. (3S)-3-Hydroxyacyl-CoA:NAD+ oxidoreductase (rxn03860_c0), EC 1.1.1.35
   NAD + (Hydroxymethylphenyl)succinyl-CoA ⇌ H+ + NADH + Benzoylsuccinyl-CoA  (cytosol)
   Genes: NZ_CP042582_1_2038860_2039690 or NZ_CP042582_1_4930486_4931340
   KEGG R05575; MetaNetX MNXR109693

20. (S)-3-hydroxyacyl-CoA:NAD+ oxidoreductase (rxn04750_c0), EC 1.1.1.35
   H+ + NADH + 3-Oxoadipyl-CoA → NAD + (3S)-3-Hydroxyadipyl-CoA  (cytosol)
   Genes: NZ_CP042582_1_2038860_2039690 or NZ_CP042582_1_4930486_4931340
   KEGG R06941; MetaNetX MNXR100555

21. (3S)-3-Hydroxyacyl-CoA:NAD+ oxidoreductase (rxn06037_c0), EC 1.1.1.35
   NAD + (S)-3-Hydroxyacyl-CoA ⇌ H+ + NADH + 3-Oxoacyl-CoA  (cytosol)
   Genes: NZ_CP042582_1_2038860_2039690 or NZ_CP042582_1_4930486_4931340
   KEGG R01778; MetaNetX MNXR100551

22. (3R)-3-Hydroxyacyl-CoA:NADP+ oxidoreductase (rxn06038_c0), EC 1.1.1.36
   NADP + (R)-3-Hydroxyacyl-CoA ⇌ H+ + NADPH + 3-Oxoacyl-CoA  (cytosol)
   Genes: NZ_CP042582_1_4971779_4971060 or NZ_CP042582_1_889188_889964
   KEGG R01779; MetaNetX MNXR107165

23. (S)-3-Hydroxytetradecanoyl-CoA:NAD+ oxidoreductase (rxn06777_c0), EC 1.1.1.35
   H+ + NADH + 3-Oxotetradecanoyl-CoA → NAD + (S)-3-Hydroxytetradecanoyl-CoA  (cytosol)
   Genes: NZ_CP042582_1_2038860_2039690 or NZ_CP042582_1_4930486_4931340
   KEGG R04739; MetaNetX MNXR100547

24. rxn07680 (rxn07680_c0), EC 1.1.1.35
   NAD + 3-Hydroxy-OPC8-CoA ⇌ H+ + NADH + 3-Oxo-OPC8-CoA  (cytosol)
   Genes: NZ_CP042582_1_2038860_2039690 or NZ_CP042582_1_4930486_4931340
   KEGG R07890; MetaNetX MNXR111473

25. rxn07684 (rxn07684_c0), EC 1.1.1.35
   NAD + 3-Hydroxy-OPC6-CoA ⇌ H+ + NADH + 3-Oxo-OPC6-CoA  (cytosol)
   Genes: NZ_CP042582_1_2038860_2039690 or NZ_CP042582_1_4930486_4931340
   KEGG R07894; MetaNetX MNXR111477

26. rxn07688 (rxn07688_c0), EC 1.1.1.35
   NAD + 3-Hydroxy-OPC4-CoA ⇌ H+ + NADH + 3-Oxo-OPC4-CoA  (cytosol)
   Genes: NZ_CP042582_1_2038860_2039690 or NZ_CP042582_1_4930486_4931340
   KEGG R07898; MetaNetX MNXR111481

27. 3-hydroxy-5-methylhex-4-enoyl-CoA:NAD+ oxidoreductase (rxn07883_c0), EC 1.1.1.35
   NAD + 3-Hydroxy-5-methylhex-4-enoyl-CoA ⇌ H+ + NADH + 5-Methyl-3-oxo-4-hexenoyl-CoA  (cytosol)
   Genes: NZ_CP042582_1_2038860_2039690 or NZ_CP042582_1_4930486_4931340
   KEGG R08094; MetaNetX MNXR111673

28. 3-hydroxyacyl-CoA dehydrogenase (3-oxooctadecanoyl-CoA) (rxn08700_c0), EC 1.1.1.35
   NAD + (S)-3-Hydroxyoctadecanoyl-CoA → H+ + NADH + 3-Oxostearoyl-CoA  (cytosol)
   Genes: NZ_CP042582_1_2038860_2039690 or NZ_CP042582_1_4930486_4931340

29. (3R)-3-Hydroxyacyl-CoA:NADP+ oxidoreductase (rxn12769_c0), EC 1.1.1.36
   H+ + NADPH + 3-Oxotetradecanoyl-CoA ⇌ NADP + (R)-3-hydroxytetradecanoyl-coa  (cytosol)
   Genes: NZ_CP042582_1_4971779_4971060 or NZ_CP042582_1_889188_889964

30. 3-Hydroxy-2-methylpropanoate:NAD+ oxidoreductase (rxn15510_c0), EC 1.1.1.35
   NAD + (2R)-3-hydroxy-2-methylpropanoate ⇌ H+ + NADH + (2S)-2-methyl-3-oxopropanoate  (cytosol)
   Genes: NZ_CP042582_1_2038860_2039690 or NZ_CP042582_1_3379405_3378527 or NZ_CP042582_1_4930486_4931340